Pentose phosphate pathway in Aminomonas paucivorans DSM 12260
Subsystem of EMBL GEMs Aminomonas paucivorans DSM 12260, a genome-scale metabolic model of Aminomonas paucivorans DSM 12260. It holds 7 reactions and 7 genes.
The model file names no subsystems; reactions are grouped by the subsystem or pathway that their identifiers have in BiGG, VMH, KEGG or MetaCyc, so a group may be only a fragment of its pathway.

1. 2-dehydro-3-deoxy-phosphogluconate aldolase, EC 4.1.2.55
   2-Dehydro-3-deoxy-D-gluconate 6-phosphate -> Glyceraldehyde 3-phosphate + Pyruvate  (cytosol)
   Genes: WP_006301922.1

2. Transaldolase, EC 2.2.1.2
   Glyceraldehyde 3-phosphate + Sedoheptulose 7-phosphate <-> D-Erythrose 4-phosphate + D-Fructose 6-phosphate  (cytosol)
   Genes: WP_006300547.1

3. Sedoheptulose 1,7-bisphosphate D-glyceraldehyde-3-phosphate-lyase, EC 4.1.2.13
   Sedoheptulose 1,7-bisphosphate <-> Dihydroxyacetone phosphate + D-Erythrose 4-phosphate  (cytosol)

4. Transketolase, EC 2.2.1.1
   D-Erythrose 4-phosphate + D-Xylulose 5-phosphate <-> D-Fructose 6-phosphate + Glyceraldehyde 3-phosphate  (cytosol)
   Genes: WP_006301224.1 or (WP_006300406.1 and WP_006300407.1)

5. Transketolase, EC 2.2.1.1
   Alpha-D-Ribose 5-phosphate + D-Xylulose 5-phosphate <-> Glyceraldehyde 3-phosphate + Sedoheptulose 7-phosphate  (cytosol)
   Genes: WP_006301224.1 or (WP_006300406.1 and WP_006300407.1)

6. Phosphofructokinase (s7p), EC 2.7.1.11
   ATP + Sedoheptulose 7-phosphate -> ADP + H+ + Sedoheptulose 1,7-bisphosphate  (cytosol)
   Genes: WP_006300543.1

7. Ribulose 5-phosphate 3-epimerase, EC 5.1.3.1
   D-Ribulose 5-phosphate <-> D-Xylulose 5-phosphate  (cytosol)
   Genes: WP_006300194.1